Glycolysis / Gluconeogenesis - Citrobacter braakii
KEGG pathway cbra00010
Organism: Citrobacter braakii (Prokaryotes > Bacteria > Enterobacteria > Citrobacter)
Genes are placed on KEGG's reference pathway by orthology. The organism may not use every step.
Class: Metabolism > Carbohydrate metabolism

Glycolysis is the process of converting glucose into pyruvate and generating small amounts of ATP (energy) and NADH (reducing power). It is a central pathway that produces important precursor metabolites: six-carbon compounds of glucose-6P and fructose-6P and three-carbon compounds of glycerone-P, glyceraldehyde-3P, glycerate-3P, phosphoenolpyruvate, and pyruvate. Acetyl-CoA, another important precursor metabolite, is produced by oxidative decarboxylation of pyruvate. When the enzyme genes of this pathway are examined in completely sequenced genomes, the reaction steps of three-carbon compounds from glycerone-P to pyruvate form a conserved core module, which is found in almost all organisms and which sometimes contains operon structures in bacterial genomes. Gluconeogenesis is a synthesis pathway of glucose from noncarbohydrate precursors. It is essentially a reversal of glycolysis with minor variations of alternative paths.

Glycolysis (Embden-Meyerhof pathway), glucose => pyruvate (module M00001, complete in this genome):
Step 1: alpha-D-Glucose => alpha-D-Glucose 6-phosphate. ATP + alpha-D-Glucose <=> ADP + alpha-D-Glucose 6-phosphate (R01786, EC 2.7.1.2). Catalysed by glucokinase: A6J81_24400.
Step 2: alpha-D-Glucose 6-phosphate <=> D-Fructose 6-phosphate (R13199, EC 5.3.1.9). Catalysed by glucose-6-phosphate isomerase: A6J81_15475; glucose-6-phosphate isomerase, archaeal: A6J81_13280, A6J81_13285.
Step 3: D-Fructose 6-phosphate => D-Fructose 1,6-bisphosphate. ATP + D-Fructose 6-phosphate <=> ADP + D-Fructose 1,6-bisphosphate (R00756, EC 2.7.1.11). Catalysed by 6-phosphofructokinase 1: pfkA (A6J81_16150); 6-phosphofructokinase 2: A6J81_02795.
Step 4: D-Fructose 1,6-bisphosphate <=> Glycerone phosphate + D-Glyceraldehyde 3-phosphate (R01068, EC 4.1.2.13). Catalysed by fructose-bisphosphate aldolase, class II: A6J81_15160, A6J81_17660, A6J81_17665, A6J81_21440; fructose-bisphosphate aldolase, class I: A6J81_00540.
Step 5: Glycerone phosphate <=> D-Glyceraldehyde 3-phosphate. D-Glyceraldehyde 3-phosphate <=> Glycerone phosphate (R01015, EC 5.3.1.1). Catalysed by triosephosphate isomerase (TIM): A6J81_16125.
Step 6: D-Glyceraldehyde 3-phosphate <=> 3-Phospho-D-glyceroyl phosphate. D-Glyceraldehyde 3-phosphate + Orthophosphate + NAD+ <=> 3-Phospho-D-glyceroyl phosphate + NADH + H+ (R01061, EC 1.2.1.12). Catalysed by glyceraldehyde 3-phosphate dehydrogenase (phosphorylating): A6J81_02495, gap (A6J81_04810).
Step 7: 3-Phospho-D-glyceroyl phosphate <=> 3-Phospho-D-glycerate. ATP + 3-Phospho-D-glycerate <=> ADP + 3-Phospho-D-glyceroyl phosphate (R01512, EC 2.7.2.3). Catalysed by phosphoglycerate kinase: A6J81_21435.
Step 8: 3-Phospho-D-glycerate <=> 2-Phospho-D-glycerate. 2-Phospho-D-glycerate <=> 3-Phospho-D-glycerate (R01518, EC 5.4.2.11, 5.4.2.12). Catalysed by 2,3-bisphosphoglycerate-dependent phosphoglycerate mutase: A6J81_09225; 2,3-bisphosphoglycerate-independent phosphoglycerate mutase: A6J81_17880; 2,3-bisphosphoglycerate-dependent phosphoglycerate mutase: A6J81_13485.
Step 9: 2-Phospho-D-glycerate <=> Phosphoenolpyruvate. 2-Phospho-D-glycerate <=> Phosphoenolpyruvate + H2O (R00658, EC 4.2.1.11). Catalysed by enolase 1/2/3: A6J81_22170.
Step 10: Phosphoenolpyruvate => Pyruvate. ATP + Pyruvate <=> ADP + Phosphoenolpyruvate (R00200, EC 2.7.1.40). Catalysed by pyruvate kinase: pyk (A6J81_01825), A6J81_03080.

Gluconeogenesis, oxaloacetate => fructose-6P (module M00003, complete in this genome):
Step 1: Oxaloacetate => Phosphoenolpyruvate. ATP + Oxaloacetate <=> ADP + Phosphoenolpyruvate + CO2 (R00341, EC 4.1.1.49). Catalysed by phosphoenolpyruvate carboxykinase (ATP): pckA (A6J81_18905).
Step 2: Phosphoenolpyruvate <=> 2-Phospho-D-glycerate. Reaction R00658 (A6J81_22170), as in step 9 of module M00001.
Step 3: 2-Phospho-D-glycerate <=> 3-Phospho-D-glycerate. Reaction R01518 (A6J81_09225, A6J81_17880, A6J81_13485), as in step 8 of module M00001.
Step 4: 3-Phospho-D-glycerate <=> 3-Phospho-D-glyceroyl phosphate. Reaction R01512 (A6J81_21435), as in step 7 of module M00001.
Step 5: 3-Phospho-D-glyceroyl phosphate <=> D-Glyceraldehyde 3-phosphate. Reaction R01061 (A6J81_02495, gap), as in step 6 of module M00001.
Step 6: D-Glyceraldehyde 3-phosphate <=> Glycerone phosphate. Reaction R01015 (A6J81_16125), as in step 5 of module M00001.
Step 7: Glycerone phosphate + D-Glyceraldehyde 3-phosphate <=> D-Fructose 1,6-bisphosphate. Reaction R01068 (A6J81_15160, A6J81_17660, A6J81_17665, A6J81_21440, A6J81_00540), as in step 4 of module M00001.
Step 8: D-Fructose 1,6-bisphosphate => D-Fructose 6-phosphate. D-Fructose 1,6-bisphosphate + H2O <=> D-Fructose 6-phosphate + Orthophosphate (R00762, EC 3.1.3.11). Catalysed by fructose-1,6-bisphosphatase II: glpX (A6J81_16105), glpX (A6J81_21390); fructose-1,6-bisphosphatase I: A6J81_14305.

Pyruvate oxidation, pyruvate => acetyl-CoA (module M00307, complete in this genome):
Step 1: Pyruvate + Thiamin diphosphate => 2-(alpha-Hydroxyethyl)thiamine diphosphate. Pyruvate + Thiamin diphosphate <=> 2-(alpha-Hydroxyethyl)thiamine diphosphate + CO2 (R00014, EC 1.2.4.1). Catalysed by pyruvate dehydrogenase E1 component: aceE (A6J81_12810).
Step 2: 2-(alpha-Hydroxyethyl)thiamine diphosphate + Enzyme N6-(lipoyl)lysine <=> [Dihydrolipoyllysine-residue acetyltransferase] S-acetyldihydrolipoyllysine + Thiamin diphosphate (R03270, EC 1.2.4.1). Catalysed by pyruvate dehydrogenase E1 component: aceE.
Step 3: [Dihydrolipoyllysine-residue acetyltransferase] S-acetyldihydrolipoyllysine <=> Acetyl-CoA + Enzyme N6-(dihydrolipoyl)lysine. Acetyl-CoA + Enzyme N6-(dihydrolipoyl)lysine <=> CoA + [Dihydrolipoyllysine-residue acetyltransferase] S-acetyldihydrolipoyllysine (R02569, EC 2.3.1.12). Catalysed by pyruvate dehydrogenase E2 component (dihydrolipoyllysine-residue acetyltransferase): aceF (A6J81_12805).
Alternative to steps 1-3: Pyruvate => Acetyl-CoA. Pyruvate + CoA + NAD+ <=> Acetyl-CoA + CO2 + NADH + H+ (R00209, EC 1.2.1.104). Catalysed by pyruvate dehydrogenase E1 component: aceE; dihydrolipoyl dehydrogenase: lpdA (A6J81_12800); pyruvate dehydrogenase E2 component (dihydrolipoyllysine-residue acetyltransferase): aceF. Alternatively: 2 Reduced ferredoxin + Acetyl-CoA + CO2 + 2 H+ <=> 2 Oxidized ferredoxin + Pyruvate + CoA (R01196, EC 1.2.7.1). Catalysed by pyruvate-ferredoxin/flavodoxin oxidoreductase: nifJ (A6J81_04940). Alternatively: Pyruvate + CoA + Oxidized flavodoxin <=> Acetyl-CoA + CO2 + Reduced flavodoxin (R10866, EC 1.2.8.1). Catalysed by pyruvate-ferredoxin/flavodoxin oxidoreductase: nifJ.
Step 4: Enzyme N6-(dihydrolipoyl)lysine <=> Enzyme N6-(lipoyl)lysine. Enzyme N6-(dihydrolipoyl)lysine + NAD+ <=> Enzyme N6-(lipoyl)lysine + NADH + H+ (R07618, EC 1.8.1.4). Catalysed by dihydrolipoyl dehydrogenase: lpdA.

Further reactions:
alpha-D-Glucose <=> beta-D-Glucose (R01602, EC 5.1.3.3). Catalysed by aldose 1-epimerase: galM (A6J81_09220), A6J81_23635.
beta-D-Glucose => beta-D-Glucose 6-phosphate. ATP + beta-D-Glucose <=> ADP + beta-D-Glucose 6-phosphate (R01600, EC 2.7.1.2). Catalysed by glucokinase: A6J81_24400.
alpha-D-Glucose 6-phosphate <=> beta-D-Glucose 6-phosphate (R02739, EC 5.1.3.15, 5.3.1.9). Catalysed by glucose-6-phosphate 1-epimerase: A6J81_02490; glucose-6-phosphate isomerase: A6J81_15475; glucose-6-phosphate isomerase, archaeal: A6J81_13280, A6J81_13285.
alpha-D-Glucose 6-phosphate <=> beta-D-Fructose 6-phosphate (R02740, EC 5.3.1.9). Catalysed by glucose-6-phosphate isomerase: A6J81_15475; glucose-6-phosphate isomerase, archaeal: A6J81_13280, A6J81_13285.
Pyruvate <=> Phosphoenolpyruvate. ATP + Pyruvate + H2O <=> AMP + Phosphoenolpyruvate + Orthophosphate (R00199, EC 2.7.9.2). Catalysed by pyruvate, water dikinase: A6J81_02915.
Acetate => Acetyl-CoA. ATP + Acetate + CoA <=> AMP + Diphosphate + Acetyl-CoA (R00235, EC 6.2.1.1). Catalysed by acetyl-CoA synthetase: acs (A6J81_15220).
Acetaldehyde <=> Acetate. Acetaldehyde + NADP+ + H2O <=> Acetate + NADPH + H+ (R00711, EC 1.2.1.-). Catalysed by aldehyde dehydrogenase: A6J81_17995.
Ethanol <=> Acetaldehyde. Ethanol + NADP+ <=> Acetaldehyde + NADPH + H+ (R00746, EC 1.1.1.2). Catalysed by alcohol/geraniol dehydrogenase (NADP+): A6J81_13970; alcohol dehydrogenase (NADP+): A6J81_05030.
Ethanol <=> Acetaldehyde. Ethanol + NAD+ <=> Acetaldehyde + NADH + H+ (R00754, EC 1.1.1.1). Catalysed by S-(hydroxymethyl)glutathione dehydrogenase / alcohol dehydrogenase: A6J81_04770; alcohol dehydrogenase: A6J81_24095; acetaldehyde dehydrogenase / alcohol dehydrogenase: A6J81_05800; alcohol dehydrogenase: fucO (A6J81_16250), A6J81_17990.
D-Glucose 1-phosphate => alpha-D-Glucose. D-Glucose 1-phosphate + H2O <=> alpha-D-Glucose + Orthophosphate (R00947, EC 3.1.3.10). Catalysed by glucose-1-phosphatase: A6J81_07595; glucose-1-phosphatase: A6J81_16380.
D-Glucose 1-phosphate <=> alpha-D-Glucose 6-phosphate (R00959, EC 5.4.2.2). Catalysed by phosphoglucomutase: A6J81_09660.
D-Glucose => alpha-D-Glucose 6-phosphate. Protein N(pi)-phospho-L-histidine + D-Glucose <=> Protein histidine + alpha-D-Glucose 6-phosphate (R02738, EC 2.7.1.199). Catalysed by sugar PTS system EIIA component: A6J81_24235; glucose PTS system EIICB or EIICBA component: A6J81_07050; maltose/glucose PTS system EIICB component: A6J81_03690, A6J81_22180.
Salicin => Salicin 6-phosphate. Protein N(pi)-phospho-L-histidine + Salicin <=> Protein histidine + Salicin 6-phosphate (R04394, EC 2.7.1.-). Catalysed by beta-glucoside (arbutin/salicin/cellobiose) PTS system EIICB component: A6J81_22650; sugar PTS system EIIA component: A6J81_24235.
Salicin 6-phosphate => beta-D-Glucose 6-phosphate. Salicin 6-phosphate + H2O <=> Salicyl alcohol + beta-D-Glucose 6-phosphate (R05134, EC 3.2.1.86). Catalysed by 6-phospho-beta-glucosidase: A6J81_02745; 6-phospho-beta-glucosidase: A6J81_17480, A6J81_21570, A6J81_22645, A6J81_23905.
Arbutin => Arbutin 6-phosphate. Protein N(pi)-phospho-L-histidine + Arbutin <=> Protein histidine + Arbutin 6-phosphate (R05132, EC 2.7.1.-). Catalysed by beta-glucoside (arbutin/salicin/cellobiose) PTS system EIICB component: A6J81_22650; sugar PTS system EIIA component: A6J81_24235.
Arbutin 6-phosphate => beta-D-Glucose 6-phosphate. Arbutin 6-phosphate + H2O <=> Hydroquinone + beta-D-Glucose 6-phosphate (R05133, EC 3.2.1.86). Catalysed by 6-phospho-beta-glucosidase: A6J81_02745; 6-phospho-beta-glucosidase: A6J81_17480, A6J81_21570, A6J81_22645, A6J81_23905.

Compounds on the reference map, across all species:
Pyruvate; Acetyl-CoA; D-Glucose; Acetate; Oxaloacetate; Thiamin diphosphate; Phosphoenolpyruvate; Acetaldehyde; D-Fructose 6-phosphate; D-Glucose 1-phosphate; Glycerone phosphate; D-Glyceraldehyde 3-phosphate; (S)-Lactate; 3-Phospho-D-glycerate; beta-D-Glucose; 3-Phospho-D-glyceroyl phosphate; alpha-D-Glucose; D-Fructose 1,6-bisphosphate; Ethanol; 2-Phospho-D-glycerate; alpha-D-Glucose 6-phosphate; 2,3-Bisphospho-D-glycerate; beta-D-Glucose 6-phosphate; Salicin; 2-(alpha-Hydroxyethyl)thiamine diphosphate; Arbutin; Arbutin 6-phosphate; Salicin 6-phosphate; Enzyme N6-(lipoyl)lysine; Enzyme N6-(dihydrolipoyl)lysine; [Dihydrolipoyllysine-residue acetyltransferase] S-acetyldihydrolipoyllysine

Modules complete in this genome:
Glycolysis, core module involving three-carbon compounds (M00002)
Gluconeogenesis, oxaloacetate => fructose-6P (M00003)
Glycolysis (Embden-Meyerhof pathway), glucose => pyruvate (M00001)
Pyruvate oxidation, pyruvate => acetyl-CoA (M00307)

Related pathways:
Citrate cycle (TCA cycle); Pentose phosphate pathway; Starch and sucrose metabolism; Pyruvate metabolism; Propanoate metabolism; Carbon fixation by Calvin cycle
